RNA biosynthesis > transcriptional regulation > AHL transcription factor superfamily > clade-B transcription factor (AHL)
Citrus clementina, MapMan bin assignment (PLAZA 5.0)

Identifier: 15.5.8.2
Parent bin: RNA biosynthesis > transcriptional regulation > AHL transcription factor superfamily

Genes assigned to this bin (10):
LOC18047406, LOC18049551, LOC18033397, LOC18039434, LOC18044092, LOC18046822, LOC18036106, LOC18040155, LOC18046647, LOC18049066
